methylsalicylate biosynthesis

Organism: Sorghum bicolor
Source: SorghumBicolorCyc table of 20230103 (computationally predicted pathway/genome database)

Steps:
1. S-adenosyl-L-methionine + salicylate => methylsalicylate + S-adenosyl-L-homocysteine (EC 2.1.1.274; RXN-6723)
   enzyme: salicylate 1-O-methyltransferase, encoded by Sobic.010G130500, Sobic.010G011700, Sobic.003G269700, Sobic.005G226200

Genes (4): Sobic.010G130500, Sobic.010G011700, Sobic.003G269700, Sobic.005G226200

Identifier: PWY18C3-22
Pathway class: Salicylate Biosynthesis
Linked pathways: methylsalicylate -> methylsalicylate degradation -> phenylpropanoid volatiles glycoconjugation (tomato); salicylate -> salicylate biosynthesis II
Expected taxonomic range: Magnoliopsida
Expected taxonomic range: Magnoliopsida
References: PMID 9881368, 24692651, 23955880, 26197563, 16222805, 11960742, 20462477, 23383981, 12921438, 8880210, 17810266, 15283665, 17904410, 17916738, 17916698, 19131332, 21311035, 20070566, 20059742

Summary (from the reference record of this pathway):
The organic volatile methylsalicylate is one of the more than 400 identified volatile organic compounds (VOCs) in plants detected so far [PMID 9881368] which play important roles in defining taste and aroma in fruits such as tomato [PMID 24692651]. But VOCs also represent compounds involved in plant defense through luring predators to plants preyed on by pests [PMID 23955880, 26197563, 16222805] and reproductive biology by attracting pollinators [PMID 11960742, 20462477, 23383981, 12921438]. Although hundreds of VOCs have been found in tomato, methylsalicylate belongs to the few aroma and flavor forming volatile compounds which are above the range of olfactory threshold perceivable by humans. Methylsalicylate is the principal compound (98%) found in essential oil of the perennial plant wintergreen (Gaultheria procumbens) and has been frequently used as food and medicinal additive claimed to have contributed to a drop in cardiovascular mortality in the United States. On the other side, methylsalicylate has also been under investigation because of potential poisoning effects on humans [PMID 8880210]. The catalyzing enzyme, i.e. salicylate 1-O-methyltransferase has been first characterized from Clarkia breweri which is also a member of a new methyltransferase family referred to as SABATH. Salicylate is known as an hormone that is involved in systemic disease resistant in plants, also referred to as systemic acquired resistance (SAR) [PMID 17810266, 15283665, 17904410] but growing evidence points to methylsalicylate as the transmitted signal [PMID 17916738, 17916698, 19131332, 21311035]. However, in order to initiate SAR methylsalicylate must be converted back to salicylate at the target location because in many cases O-methylester of plant hormones have been shown to be ineffective (see methylsalicylate degradation). In tomato, a cDNA encoding a salicylate O-methyltransferase (SAMT1) has been identified, cloned and expressed in E. coli and subsequently subjected to biochemical assays to determine catalytic properties of the enzyme [PMID 20070566]. It could be demonstrated that the SAMT1 encoded protein was very specific for salicylate forming methylsalicylate, hence acting as a salicylate 1-O-methyltransferase. This finding was confirmed by in vivo experiments with sense and antisense transgenic plants either producing significantly more methylsalicylate than control plants or significantly less of the methylsalicylate product [PMID 20070566]. In addition, silencing SAMT1 resulted in a higher infection rate by spider mites (Tetranychus urticae) in tomato because this plant pest became virtually undetectable for their predators. The switching-off of SAMT1 also made tomato plants more prone towards the root fungus Fusarium oxysporum indicating that SAMT1 and its encoded enzyme is able to interfere with direct and indirect plant defense reactions [PMID 20059742].
